Pathway: Ribosome - Pseudomonas wayambapalatensis
KEGG pathway pwy03010
Organism: Pseudomonas wayambapalatensis (Prokaryotes > Bacteria > other Gammaproteobacteria > Pseudomonas)
Genes are placed on KEGG's reference pathway by orthology. The organism may not use every step.
Class: Genetic Information Processing > Translation

[Genes]
* rpsA (HU734_007670): 30S ribosomal protein S1 [K02945]
* rpsB (HU734_006410): 30S ribosomal protein S2 [K02967]
* rpsC (HU734_023600): 30S ribosomal protein S3 [K02982]
* rpsD (HU734_023510): 30S ribosomal protein S4 [K02986]
* rpsE (HU734_023545): 30S ribosomal protein S5 [K02988]
* rpsF (HU734_003625): 30S ribosomal protein S6 [K02990]
* rpsG (HU734_023650): 30S ribosomal protein S7 [K02992]
* rpsH (HU734_023560): 30S ribosomal protein S8 [K02994]
* rpsI (HU734_005620): 30S ribosomal protein S9 [K02996]
* rpsJ (HU734_023635): 30S ribosomal protein S10 [K02946]
* rpsK (HU734_023515): 30S ribosomal protein S11 [K02948]
* rpsL (HU734_023655): 30S ribosomal protein S12 [K02950]
* rpsM (HU734_023520): 30S ribosomal protein S13 [K02952]
* rpsN (HU734_023565): 30S ribosomal protein S14 [K02954]
* rpsO (HU734_022385): 30S ribosomal protein S15 [K02956]
* rpsP (HU734_020370): 30S ribosomal protein S16 [K02959]
* rpsQ (HU734_023585): 30S ribosomal protein S17 [K02961]
* rpsR (HU734_003630): 30S ribosomal protein S18 [K02963]
* rpsS (HU734_023610): 30S ribosomal protein S19 [K02965]
* rpsT (HU734_022170): 30S ribosomal protein S20 [K02968]
* rplA (HU734_023680): 50S ribosomal protein L1 [K02863]
* rplB (HU734_023615): 50S ribosomal protein L2 [K02886]
* rplC (HU734_023630): 50S ribosomal protein L3 [K02906]
* rplD (HU734_023625): 50S ribosomal protein L4 [K02926]
* rplE (HU734_023570): 50S ribosomal protein L5 [K02931]
* rplF (HU734_023555): 50S ribosomal protein L6 [K02933]
* rplL (HU734_023670): 50S ribosomal protein L7/L12 [K02935]
* rplI (HU734_003640): 50S ribosomal protein L9 [K02939]
* rplJ (HU734_023675): 50S ribosomal protein L10 [K02864]
* rplK (HU734_023685): 50S ribosomal protein L11 [K02867]
* rplM (HU734_005615): 50S ribosomal protein L13 [K02871]
* rplN (HU734_023580): 50S ribosomal protein L14 [K02874]
* rplO (HU734_023535): 50S ribosomal protein L15 [K02876]
* rplP (HU734_023595): 50S ribosomal protein L16 [K02878]
* rplQ (HU734_023500): 50S ribosomal protein L17 [K02879]
* rplR (HU734_023550): 50S ribosomal protein L18 [K02881]
* rplS (HU734_020355): 50S ribosomal protein L19 [K02884]
* rplT (HU734_010875): 50S ribosomal protein L20 [K02887]
* rplU (HU734_004790): 50S ribosomal protein L21 [K02888]
* rplV (HU734_023605): 50S ribosomal protein L22 [K02890]
* rplW (HU734_023620): 50S ribosomal protein L23 [K02892]
* rplX (HU734_023575): 50S ribosomal protein L24 [K02895]
* HU734_021820: 50S ribosomal protein L25/general stress protein Ctc [K02897]
* rpmA (HU734_004795): 50S ribosomal protein L27 [K02899]
* rpmB (HU734_000290): 50S ribosomal protein L28 [K02902]
* rpmC (HU734_023590): 50S ribosomal protein L29 [K02904]
* rpmD (HU734_023540): 50S ribosomal protein L30 [K02907]
* rpmE (HU734_002180): 50S ribosomal protein L31 [K02909]
* HU734_019895: type B 50S ribosomal protein L31 [K02909]
* rpmF (HU734_018230): 50S ribosomal protein L32 [K02911]
* rpmG (HU734_000285): 50S ribosomal protein L33 [K02913]
* rpmH (HU734_000890): 50S ribosomal protein L34 [K02914]
* rpmI (HU734_010870): 50S ribosomal protein L35 [K02916]
* ykgO (HU734_014790): type B 50S ribosomal protein L36 [K02919]
* rpmJ (HU734_023525): 50S ribosomal protein L36 [K02919]
* HU734_001460: 16S ribosomal RNA [K01977]
* HU734_004210: 16S ribosomal RNA [K01977]
* HU734_009750: 16S ribosomal RNA [K01977]
* HU734_019455: 16S ribosomal RNA [K01977]
* HU734_022210: 16S ribosomal RNA [K01977]
* HU734_001475: 23S ribosomal RNA [K01980]
* HU734_004225: 23S ribosomal RNA [K01980]
* HU734_009765: 23S ribosomal RNA [K01980]
* HU734_019440: 23S ribosomal RNA [K01980]
* HU734_022195: 23S ribosomal RNA [K01980]
* rrf (HU734_001480): 5S ribosomal RNA [K01985]
* rrf (HU734_001485): 5S ribosomal RNA [K01985]
* rrf (HU734_004230): 5S ribosomal RNA [K01985]
* rrf (HU734_009770): 5S ribosomal RNA [K01985]
* rrf (HU734_019435): 5S ribosomal RNA [K01985]
* rrf (HU734_022190): 5S ribosomal RNA [K01985]
